# Secondary metabolism > phenolics > flavonoid biosynthesis > flavonols

Organism: Brassica napus
Source: MapMan bin assignment (PLAZA 5.0)

Secondary metabolism > phenolics > flavonoid biosynthesis > flavonols > flavonol synthase (13):
A02p42880, A02p42890, A06p19490, A06p30200, A06p30210, A09p08360, A10p28100, C02p62820, C03p62830, C03p62840, C08p23200, C09p09440, C09p68300

Identifier: 9.2.2.6
Parent bin: Secondary metabolism > phenolics > flavonoid biosynthesis
Child terms with annotated genes: Secondary metabolism > phenolics > flavonoid biosynthesis > flavonols > flavonol synthase (13)
